One subsystem of 1217713.3 (emmamglass/ProbioticsAndWomensHealth), a genome-scale metabolic model of Acinetobacter proteolyticus: 10 reactions and 8 genes.
The model file names no subsystems; reactions are grouped by the subsystem or pathway that their identifiers have in BiGG, VMH, KEGG or MetaCyc, so a group may be only a fragment of its pathway.
The model names genes by KEGG entries, such as ahl:AHTJS_15290. These are probably homologs, not this organism's own genes.

1. O-Phospho-4-hydroxy-L-threonine phospho-lyase (adding water), EC 4.2.3.1
   4-(Phosphonooxy)-threonine + H2O -> 4-Hydroxy-L-threonine + Phosphate  (cytosol)
   Genes: ahl:AHTJS_15290

2. NAD-dependent threonine 4-phosphate dehydrogenase, EC 1.1.1.262
   NAD + 4-(Phosphonooxy)-threonine <-> 2-Amino-3-oxo-4-phosphonooxybutyrate + NADH + H+  (cytosol)
   Genes: ads:FPL17_17200 or rhj:HZY79_12550

3. rxn05116
   H+ + 2-Amino-3-oxo-4-phosphonooxybutyrate -> CO2 + 3-Amino-2-oxopropyl phosphate  (cytosol)
   Genes: ads:FPL17_17200 or rhj:HZY79_12550

4. pyridoxine 5'-phosphate synthase, EC 2.6.99.2
   3-Amino-2-oxopropyl phosphate + 1-deoxy-D-xylulose5-phosphate -> Pyridoxine phosphate + 2 H2O + Phosphate + H+  (cytosol)
   Genes: ads:FPL17_08080 or ctt:CtCNB1_0984

5. 1.4.3.5 (Plastidal)
   O2 + Pyridoxine phosphate -> Pyridoxal phosphate + H2O2  (cytosol)
   Genes: ads:FPL17_15195

6. O-Phospho-4-hydroxy-L-threonine:2-oxoglutarate aminotransferase, EC 2.6.1.52
   4-(Phosphonooxy)-threonine + 2-Oxoglutarate <-> 2-Oxo-3-hydroxy-4-phosphobutanoate + L-Glutamate  (cytosol)
   Genes: ads:FPL17_08440

7. 4-phospho-D-erythronate:NAD+ 2-oxidoreductase, EC 1.1.1.290
   4-Phosphoerythronate + NAD <-> 2-Oxo-3-hydroxy-4-phosphobutanoate + NADH + H+  (cytosol)
   Genes: ads:FPL17_00450

8. 1.4.3.5 (Plastidal)
   Pyridoxamine phosphate + H2O + O2 -> NH3 + Pyridoxal phosphate + H2O2  (cytosol)
   Genes: ads:FPL17_15195

9. Pyridoxine:oxygen oxidoreductase (deaminating), EC 1.1.3.12, 1.4.3.5
   Pyridoxol + O2 -> Pyridoxal + H2O2  (cytosol)
   Genes: ads:FPL17_15195

10. Pyridoxamine:oxygen oxidoreductase (deaminating), EC 1.4.3.5
   PM + H2O + O2 -> NH3 + H2O2 + Pyridoxal  (cytosol)
   Genes: ads:FPL17_15195

Subsystem: Vitamin B6 metabolism